One subsystem of AGORA2 Capnocytophaga ochracea str Holt 25, a genome-scale metabolic model of Capnocytophaga ochracea str Holt 25, version 2.01: 6 reactions and 6 genes.

reaction | equation | compartment | EC | gene rule | PMID
UDP-apiose:apigenin 7-O-beta-D-glucoside 2-O-beta-D-apiofuranosyltransferase | Apigenin 7-O-beta-D-glucoside + UDP-apiose <=> Apigenin 7-O-[beta-D-apiosyl-(1->2)-beta-D-glucoside] + H+ + UDP | cytosol | - | HMPREF1319_RS01870 | -
alpha-dextrin endo-1,6-alpha-glucosidase/ pullulanase, periplasmatic | Dextran 40, 1,6-alpha-D-Glucan + 40 H2O => 40 Maltose | periplasm | - | - | -
Inulin degradation by beta-2->1-fructanase | 29 H2O + Chicory inulin => 29 D-Fructose + D-glucose | cytosol | - | - | -
raffinose hydrolyzing enzyme | H2O + Raffinose => D-Fructose + Melibiose | cytosol | 3.2.1.26 | HMPREF1319_RS03500 | -
a-galactosidase (melibiose) | H2O + Melibiose => D-Galactose + D-glucose | cytosol | 3.2.1.22 | - | -
sucrose hydrolyzing enzyme | H2O + Sucrose => D-Fructose + D-glucose | cytosol | 3.2.1.26 | WP_034556315.1 or (WP_002672806.1 or HMPREF1319_RS00180 or WP_002672585.1) | -

Subsystem: Plant polysaccharide degradation